A KEGG organism pathway
Organism: Brevundimonas vesicularis (Prokaryotes > Bacteria > Alphaproteobacteria > Brevundimonas)
Derived from the reference map by orthology, which does not show that the pathway is active here.

Reactions
- L-Glutamate => 2-Oxoglutarate. L-Glutamate + NAD+ + H2O <=> 2-Oxoglutarate + Ammonia + NADH + H+ (R00243, EC 1.4.1.2). Catalysed by glutamate dehydrogenase: CEP68_08280.
- Taurine => 5-L-Glutamyl-taurine. (5-L-Glutamyl)-peptide + Taurine <=> Peptide + 5-L-Glutamyl-taurine (R01687, EC 2.3.2.2). Catalysed by gamma-glutamyltranspeptidase / glutathione hydrolase: CEP68_09585, CEP68_13460.

This pathway is Taurine and hypotaurine metabolism - Brevundimonas vesicularis.
KEGG pathway bvc00430
Class: Metabolism > Metabolism of other amino acids
